Protein biosynthesis > ribosome biogenesis > small ribosomal subunit (SSU) > SSU proteome > component RPS27a
Miscanthus sinensis, MapMan bin assignment (PLAZA 5.0)

Identifier: 17.1.3.1.29
Parent bin: Protein biosynthesis > ribosome biogenesis > small ribosomal subunit (SSU) > SSU proteome

Genes assigned to this bin (5):
- Misin01G190800
- Misin02G185300
- Misin05G146300
- Misin06G135900
- Misin17G068200
